Organism: Phocaeicola salanitronis DSM 18170, genome GCF_000190575.1 (Bacteroidota); 11 of 11 orthologous groups of one pathway present.

- PrsA, Phosphoribosylpyrophosphate synthetase (COG0462; EC 2.7.6.1): BACSA_RS18150 (WP_013619481.1, 312 aa)
  D-ribose 5-phosphate + ATP = 5-phospho-alpha-D-ribose 1-diphosphate + AMP + H(+)
- HisG, ATP phosphoribosyltransferase (COG0040; EC 2.4.2.17): BACSA_RS07710 (WP_013617548.1, 283 aa)
  1-(5-phospho-beta-D-ribosyl)-ATP + diphosphate = 5-phospho-alpha-D-ribose 1-diphosphate + ATP
- HisI2, Phosphoribosyl-ATP pyrophosphohydrolase (COG0140; EC 3.6.1.31): BACSA_RS04760 (WP_013616982.1, 203 aa)
  1-(5-phospho-beta-D-ribosyl)-ATP + H2O = 1-(5-phospho-beta-D-ribosyl)-5'-AMP + diphosphate + H(+)
- HisI1, Phosphoribosyl-AMP cyclohydrolase (COG0139; EC 3.5.4.19): BACSA_RS04760 (WP_013616982.1, 203 aa)
  1-(5-phospho-beta-D-ribosyl)-5'-AMP + H2O = 1-(5-phospho-beta-D-ribosyl)-5-[(5-phospho-beta-D-ribosylamino)methylideneamino]imidazole-4-carboxamide
- HisA, Phosphoribosylformimino-5-aminoimidazole carboxamide ribonucleotide (ProFAR) isomerase (COG0106; EC 5.3.1.16): BACSA_RS04750 (WP_013616980.1, 240 aa)
  1-(5-phospho-beta-D-ribosyl)-5-[(5-phospho-beta-D-ribosylamino)methylideneamino]imidazole-4-carboxamide = 5-[(5-phospho-1-deoxy-D-ribulos-1-ylimino)methylamino]-1-(5-phospho-beta-D-ribosyl)imidazole-4-carboxamide
- HisF, Imidazole glycerol-phosphate, synthase subunit (COG0107; EC 4.3.2.10): BACSA_RS04755 (WP_013616981.1, 251 aa)
  5-[(5-phospho-1-deoxy-D-ribulos-1-ylimino)methylamino]-1-(5-phospho-beta-D-ribosyl)imidazole-4-carboxamide + L-glutamine = D-erythro-1-(imidazol-4-yl)glycerol 3-phosphate + 5-amino-1-(5-phospho-beta-D-ribosyl)imidazole-4-carboxamide + L-glutamate + H(+)
- HisH, Imidazole glycerol-phosphate synthase, glutamine amidotransferase subunit (COG0118; EC 4.3.2.10): BACSA_RS04745 (WP_013616979.1, 198 aa)
  5-[(5-phospho-1-deoxy-D-ribulos-1-ylimino)methylamino]-1-(5-phospho-beta-D-ribosyl)imidazole-4-carboxamide + L-glutamine = D-erythro-1-(imidazol-4-yl)glycerol 3-phosphate + 5-amino-1-(5-phospho-beta-D-ribosyl)imidazole-4-carboxamide + L-glutamate + H(+)
- HisB2, Imidazole glycerol-phosphate dehydratase (COG0131; EC 4.2.1.19): BACSA_RS07725 (WP_013617551.1, 374 aa)
  D-erythro-1-(imidazol-4-yl)glycerol 3-phosphate = 3-(imidazol-4-yl)-2-oxopropyl phosphate + H2O
- HisB1/GmhB, Histidinol phosphatase, HAD superfamily (COG0241; EC 3.1.3.15): BACSA_RS07725 (WP_013617551.1, 374 aa)
  L-histidinol phosphate + H2O = L-histidinol + phosphate
- HIS2, Histidinol phosphatase, PHP family (COG1387; EC 3.1.3.15): BACSA_RS10945 (WP_013618168.1, 236 aa)
  L-histidinol phosphate + H2O = L-histidinol + phosphate
- HisD, Histidinol dehydrogenase (COG0141; EC 1.1.1.23): BACSA_RS07715 (WP_013617549.1, 424 aa)
  L-histidinol + 2 NAD(+) + H2O = L-histidine + 2 NADH + 3 H(+)

Pathway or system: Histidine biosynthesis.
